Organism: Flavobacterium cutihirudinis. Proteins placed by automatic annotation (unreviewed entries).

Sub-pathway: menaquinol from 1,4-dihydroxy-2-naphthoate
Step 1 of 2: 1,4-dihydroxy-2-naphthoate polyprenyltransferase (EC 2.5.1.74). Genes: menA (BD847_1090, A0A3D9G1U0)
  an all-trans-polyprenyl diphosphate + 1,4-dihydroxy-2-naphthoate + H(+) = a 2-demethylmenaquinol + CO2 + diphosphate [RHEA:26478]
Step 2 of 2: demethylmenaquinone methyltransferase (EC 2.1.1.163). Genes: menG (BD847_2103, A0A3D9FX96)
  a 2-demethylmenaquinol + S-adenosyl-L-methionine = a menaquinol + S-adenosyl-L-homocysteine + H(+) [RHEA:42640]

Not placed at a step:
Member: 2-succinyl-5-enolpyruvyl-6-hydroxy-3-cyclohexene-1-carboxylic-acid synthase (EC 2.2.1.9). Genes: menD (BD847_1093, A0A3D9G3N0)
  isochorismate + 2-oxoglutarate + H(+) = 5-enolpyruvoyl-6-hydroxy-2-succinyl-cyclohex-3-ene-1-carboxylate + CO2 [RHEA:25593]
Member: 1,4-dihydroxy-2-naphthoyl-CoA synthase (EC 4.1.3.36). Genes: menB (BD847_1091, A0A3D9G1R7)
  2-succinylbenzoyl-CoA + H(+) = 1,4-dihydroxy-2-naphthoyl-CoA + H2O [RHEA:26562]

Pathway: menaquinone biosynthesis (quinol/quinone metabolism) in Flavobacterium cutihirudinis.
